# IgSF CAM signaling - Protobothrops mucrosquamatus (Taiwan habu)
KEGG pathway pmur04517
Organism: Protobothrops mucrosquamatus (Taiwan habu) (Eukaryotes > Animals > Reptiles > Squamata)
Genes are placed on KEGG's reference pathway by orthology. The organism may not use every step.

Interactions and regulation (reference wiring, genes placed by orthology)
- Key: -> activation, -| inhibition, => induced expression, =| repressed expression, --- binding, -+- dissociation, ..> indirect effect, -/- lost interaction, ... state change.
- NRCAM --- NRCAM
- NRCAM -> the complex of NRP2 + PLXNA3 group (PLXNA3, PLXNA2, PLXNA1, 107299478 [PLXNA], 107300110 [PLXNA], 107300845 [PLXNA]); ANK2/ANK3; EZR; KCNQ3
- ANK2/ANK3 --- SPTBN1 group (SPTBN1, SPTBN4, SPTAN1, SPTBN2)
- EZR --- ACTG1/107298106 [ACTB_G1]
- FYN/SRC -> RHOA/107288688 [RHOA]/107296007 [RHOA]
- F11R --- F11R
- F11R -> AFDN; RAPGEF2/107285994 [RAPGEF6]; the complex of PARD3 + PARD6A/PARD6B/107297474 [PARD6] + PRKCI; TJP1/TJP2
- RAPGEF2/107285994 [RAPGEF6] -> RAP1A/RAP1B
- AFDN -> RAP1A/RAP1B
- NFASC --- NRCAM
- CNTN1/CNTN2 --- NRCAM
- GLDN --- NRCAM
- NTN1/107283077 [NTN1] --- UNC5A group (UNC5A, UNC5C, UNC5B, UNC5D)
- UNC5A group -> PTPN11/107297989 [PTPN11]
- SRC -> UNC5A group (phosphorylation)
- PLCG1/PLCG2/107298984 [PLCG1] -> D-myo-Inositol 1,4,5-trisphosphate
- ITGA5/ITGB3 --- F11R
- ITGB2/107298566 [ITGAL] --- F11R
- JAM2/JAM3 --- JAM2
- JAM2 -> the complex of PARD3 + PARD6A/PARD6B/107297474 [PARD6] + PRKCI; TJP1/TJP2
- ITGA4/ITGB1 --- JAM2
- JAM2/JAM3 --- JAM3
- JAM3 -> the complex of PARD3 + PARD6A/PARD6B/107297474 [PARD6] + PRKCI; TJP1/TJP2
- CXADR --- JAM3
- ITGB2 --- JAM3
- L1CAM --- L1CAM
- L1CAM -> KDR; FGFR1; the complex of NRP1 + PLXNA3 group; ANK2/ANK3; EZR; MAP2
- MAP2 --- TUBA1A group (TUBA1A, TUBA1C, TUBA4A, TUBB3, TUBB2A, TUBB6, TUBB, TUBB4B, 107287110 [TUBA], 107288115 [TUBA], 107289986 [TUBA], 107294352 [TUBA], 107294355 [TUBA], 107296819 [TUBA], 107299154 [TUBA], 107286074 [TUBB], 107291118 [TUBB], 107293580 [TUBB], 107294710 [TUBB])
- CNTN1/CNTN2 --- L1CAM
- GLDN --- NFASC
- NFASC -> ANK2/ANK3; EZR; 107291895 [SCN8A]
- SLIT1/SLIT2 --- ROBO1/ROBO2
- ROBO1/ROBO2 -> SRGAP2/SRGAP3/107295141 [SRGAP]; ABL1
- ROBO1/ROBO2 -| AKT2/AKT3/AKT1
- ABL1 -| CTNNB1/107294550 [CTNNB1] (phosphorylation)
- CTNNB1/107294550 [CTNNB1] --- CDH2
- SRGAP2/SRGAP3/107295141 [SRGAP] -| CDC42; RHOA/107288688 [RHOA]/107296007 [RHOA]
- AKT2/AKT3/AKT1 -| GSK3B (phosphorylation)
- GSK3B -| CTNNB1/107294550 [CTNNB1] (phosphorylation)
- ROBO3 -> ROBO1/ROBO2
- ITGA5/ITGB3 --- JAM3
- IGSF5 --- IGSF5
- IGSF5 -> MAGI1
- JAM3 --- CXADR
- CXADR -> TJP1; MPDZ; MAGI1; 107285994 [RAPGEF6]
- MAGI1 -> RAP1A/RAP1B
- 107285994 [RAPGEF6] -> RAP1A/RAP1B
- CXADR --- CXADR
- NRCAM --- NFASC
- the complex of CNTNAP1 + CNTN1 --- NFASC
- SLIT2 --- ROBO2
- ROBO2 -> SRGAP2/SRGAP3/107295141 [SRGAP]
- SRGAP2/SRGAP3/107295141 [SRGAP] -| the complex of MYH11 group (MYH11, MYH10, MYH9, 107283087 [MYH9s], 107295783 [MYH9s]) + MYL9 group (MYL9, 107294002 [MYL12], 107293743 [MYL6], 107293744 [MYL6])
- the complex of WASL + PAK4 group (PAK4, PAK2, PAK5, 107290814 [PAK6], 107295917 [PAK3]) -> ACTG1/107298106 [ACTB_G1]
- 107291140 [ESAM] --- 107291140 [ESAM]
- 107291140 [ESAM] -> MAGI1
- CLMP --- CLMP
- CLMP -> TJP1
- CNTN1 --- CNTN1
- CNTN1 -> EPB41L1/EPB41L3/EPB41L2; FYN
- EPB41L1/EPB41L3/EPB41L2 --- SPTAN1/SPTBN2
- NFASC --- CNTN1
- L1CAM --- CNTN1
- NRCAM --- CNTN1
- PTPRZ1 --- CNTN1
- CNTN2 --- CNTN2
- CNTN2 -> EPB41L1/EPB41L3/EPB41L2; KCNA1/KCNA4/107283471 [KCNA2]; LYN
- CNTNAP1 -> CNTN1
- SLIT2 --- the complex of ROBO1 + ROBO4
- the complex of ROBO1 + ROBO4 -> UNC5A group; CDC42; PXN; GIT1
- UNC5A group -| KDR
- GIT1 -| ARF6/107297297 [ARF6]
- ARF6/107297297 [ARF6] -> RAC1
- PXN -| ARF6/107297297 [ARF6]
- CDC42 -> BAIAP2/107282445 [BAIAP2]/107297672 [BAIAP2]
- BAIAP2/107282445 [BAIAP2]/107297672 [BAIAP2] -> ACTG1/107298106 [ACTB_G1] (indirect effect)
- PTPRD/PTPRF/107293530 [PTPRS] --- PTPRD/PTPRF/107293530 [PTPRS]
- PTPRD/PTPRF/107293530 [PTPRS] -> PPFIA3 group (PPFIA3, PPFIA2, PPFIA1, PPFIA4); the complex of CASKIN2/CASKIN1 + CASK; TRIO
- PPFIA3 group -> ERC1; RIMS1; GIT1; GRIP1/107292489 [GRIP]
- TRIO -> RHOA/107288688 [RHOA]/107296007 [RHOA]; RAC1
- LRFN5/107291645 [LRFN5] --- PTPRD/PTPRF/107293530 [PTPRS]
- LRRC4B --- PTPRD/PTPRF/107293530 [PTPRS]
- LRRC4C --- PTPRF
- NCAM1/NCAM2 --- CNTN2
- L1CAM --- CNTN2
- NRCAM --- CNTN2
- APP --- CNTN2
- PTPRZ1 --- CNTN2
- NPHS1 --- NPHS1; KIRREL2/KIRREL1/KIRREL3
- KIRREL2/KIRREL1/KIRREL3 -> CD2AP; TJP1; NCK2; the complex of PARD3 + PARD6A/PARD6B/107297474 [PARD6] + PRKCI; CASK
- NCK2 -> WASL (indirect effect)
- WASL -> ARPC5 group (ARPC5, ARPC5L, ARPC4, ARPC3, ARPC1B, ACTR3, ACTR3B, ACTR2, ARPC2, 107299818 [ARPC1A_B]) (indirect effect)
- ARPC5 group -> ACTG1/107298106 [ACTB_G1]
- TJP1 -> MAGI1 (indirect effect)
- MAGI1 -> ACTG1/107298106 [ACTB_G1]
- CD2AP -> NPHS2 (indirect effect)
- NPHS2 -> TRPC6; ACTG1/107298106 [ACTB_G1]
- NPHS1 -> CD2AP; TJP1; NCK2; the complex of PARD3 + PARD6A/PARD6B/107297474 [PARD6] + PRKCI
- KIRREL2/KIRREL1/KIRREL3 --- NPHS1; KIRREL2/KIRREL1/KIRREL3
- NTRK3 --- 107293530 [PTPRS]
- 107293530 [PTPRS] -> CTNNB1/107294550 [CTNNB1] (dephosphorylation)
- CTNNB1/107294550 [CTNNB1] --- 107283491 [CDH1]/107283520 [CDH1]
- SLITRK1 group (SLITRK1, SLITRK5, SLITRK6, SLITRK2) --- 107293530 [PTPRS]
- IL1RAPL1/IL1RAPL2 --- PTPRD
- PTPRD -> MTSS1/MTSS2
- IL1RAP --- PTPRD
- NLGN2 group (NLGN2, NLGN3, 107292234 [NLGN], 107295543 [NLGN]) --- PTPRD
- MPZ --- MPZ
- MPZ -> 107302912 [PMP2]; PMP22; MBP
- ITGB2/107298566 [ITGAL] --- 107285695 [ICAM3]
- 107285695 [ICAM3] -> MSN/RDX/EZR; ACTN1/ACTN4
- ACTN1/ACTN4 --- ACTG1/107298106 [ACTB_G1]
- MSN/RDX/EZR --- ACTG1/107298106 [ACTB_G1]
- RHOA group (RHOA, RAC1, 107288688 [RHOA], 107296007 [RHOA]) -> BCAR1; PXN; MYLK4/MYLK3 (indirect effect)
- RHOA group -> MSN/RDX/EZR; ACTN1/ACTN4
- PRKCB/107282442 [PRKCG]/107288141 [PRKCG] -> MAPK12 group (MAPK12, MAPK11, MAPK14, MAPK13); MAPK8/MAPK9/MAPK10; MAPK1/107282702 [ERK]/107293871 [ERK] (indirect effect)
- SLITRK1/SLITRK3/SLITRK2 --- PTPRD
- NECTIN3/NECTIN1/NECTIN4 --- NECTIN1
- NECTIN1 -> AFDN
- AFDN -> LMO7; SSX2IP/114923455 [SSX2IP]; ACTN1/ACTN4; 107285095 [SORBS1]; VCL; CDC42
- SSX2IP/114923455 [SSX2IP] -> ACTG1/107298106 [ACTB_G1]
- LMO7 -> ACTG1/107298106 [ACTB_G1]
- ACTN1/ACTN4 -> ACTG1/107298106 [ACTB_G1]
- CDC42 -> IQGAP1 (indirect effect)
- RAP1A/RAP1B -> IQGAP1 (indirect effect)
- 107285095 [SORBS1] -> ACTG1/107298106 [ACTB_G1]
- VCL -> ACTG1/107298106 [ACTB_G1]
- CD96 --- NECTIN1
- GD1b/D-Galactosyl-N-acetyl-D-galactosaminyl-(N-acetylneuraminyl)-D-galactosyl-D-glucosylceramide/N-Acetylneuraminyl-D-galactosyl-N-acetyl-D-galactosaminyl-(N-acetylneuraminyl)-D-galactosyl-D-glucosylceramide --- MAG
- MAG -> TUBA1A group; DYNLL1/107296075 [DYNLL]
- 107287241 [CLEC4L_M]/107287243 [CLEC4L_M] --- 107285695 [ICAM3]
- FYN/LCK -> PRKCQ; INPP5D (phosphorylation)
- INPP5D -> DOK1 (indirect effect)
- DOK1 -> RASA1 (indirect effect)
- NECTIN3/NECTIN1/NECTIN4 --- NECTIN3
- NECTIN3 -> AFDN
- NECTIN1/NECTIN4 --- NECTIN4
- NECTIN4 -> AFDN
- CADM4 group (CADM4, CADM1, CADM2, CADM3, NECTIN1, 107300972 [CADM3]) --- CADM3/107300972 [CADM3]
- CADM3/107300972 [CADM3] -> CASK; MPP3/PALS2; EPB41L1/EPB41L3/EPB41L2
- MPP3/PALS2 -> ACTG1/107298106 [ACTB_G1] (indirect effect)
- CASK -> ACTG1/107298106 [ACTB_G1] (indirect effect)
- EPB41L1/EPB41L3/EPB41L2 -> ACTG1/107298106 [ACTB_G1] (indirect effect)
- CADM1 group (CADM1, CADM2, NECTIN3, CADM3, 107300972 [CADM3]) --- CADM1
- CADM1 -> CASK; MPP3/PALS2; EPB41L1/EPB41L3/EPB41L2
- 107293270 [SH2D1B] -> FYN
- FYN -> PLCG1/PLCG2/107298984 [PLCG1] (phosphorylation)
- PLCG1/PLCG2/107298984 [PLCG1] -> Calcium cation (indirect effect)
- PLCG1/PLCG2/107298984 [PLCG1] -> MAPK1/107282702 [ERK]/107293871 [ERK] (indirect effect)
- CRTAM --- CADM1
- CD226 -> the complex of ITGB2/107298566 [ITGAL] + FYN; GRB2
- GRB2 -> LCP2
- GRB2 -> PIK3R2 group (PIK3R2, PIK3R1, PIK3CA, PIK3CB, PIK3CD, 107283596 [PIK3R1_2_3], 107284997 [PIK3CA_B_D]) (indirect effect)
- PIK3R2 group -> AKT2/AKT3/AKT1 (indirect effect)
- AKT2/AKT3/AKT1 -| FOXO1 (phosphorylation)
- LCP2 -> VAV1/VAV2/107298472 [VAV] (indirect effect)
- VAV1/VAV2/107298472 [VAV] -> PLCG1/PLCG2/107298984 [PLCG1] (indirect effect)
- GRB2 -> INPP5D
- INPP5D -| MAP2K1/MAP2K2; PIK3R2 group; TRAF6 (indirect effect)
- 107289020 [CD80] --- CD28
- CD28 -> PIK3R2 group; GRB2
- PIK3R2 group -> PDPK1 (indirect effect)
- PDPK1 -> AKT2/AKT3/AKT1 (indirect effect)
- NECTIN1 --- CD96
- CD96 -> GRB2

Genes
- MYLK4 (107284832): myosin light chain kinase family member 4 [K00907; EC 2.7.11.18]
- MYLK3 (107290115): myosin light chain kinase 3 [K00907; EC 2.7.11.18]
- 107284997: phosphatidylinositol-4,5-bisphosphate 3-kinase catalytic subunit alpha/beta/delta [K00922; EC 2.7.1.153]
- PIK3CA (107285699): phosphatidylinositol 4,5-bisphosphate 3-kinase catalytic subunit alpha isoform [K00922; EC 2.7.1.153]
- PIK3CB (107292269): phosphatidylinositol 4,5-bisphosphate 3-kinase catalytic subunit beta isoform [K00922; EC 2.7.1.153]
- PIK3CD (107292340): phosphatidylinositol 4,5-bisphosphate 3-kinase catalytic subunit delta isoform [K00922; EC 2.7.1.153]
- PLCG1 (107287257): 1-phosphatidylinositol 4,5-bisphosphate phosphodiesterase gamma-1 [K01116; EC 3.1.4.11]
- 107298984: phosphatidylinositol phospholipase C, gamma-1 [K01116; EC 3.1.4.11]
- CTNNB1 (107293683): catenin beta-1 isoform X1 [K02105]
- 107294550: catenin beta 1 [K02105]
- PIK3R2 (107282273): phosphatidylinositol 3-kinase regulatory subunit beta [K02649]
- 107283596: phosphoinositide-3-kinase regulatory subunit alpha/beta/delta [K02649]
- PIK3R1 (107286152): phosphatidylinositol 3-kinase regulatory subunit alpha isoform X1 [K02649]
- GSK3B (107286129): glycogen synthase kinase-3 beta [K03083; EC 2.7.11.26]
- INPP5D (107285512): phosphatidylinositol 3,4,5-trisphosphate 5-phosphatase 1 [K03084; EC 3.1.3.86]
- TRAF6 (107293338): TNF receptor-associated factor 6 [K03175; EC 2.3.2.27]
- FGA (107290654): fibrinogen alpha chain [K03903]
- FGB (107290653): fibrinogen beta chain [K03904]
- FGG (107290652): fibrinogen gamma chain [K03905]
- PARD3 (107284022): partitioning defective 3 homolog [K04237]
- RASA1 (107302942): Ras GTPase-activating protein 1 [K04352]
- RAP1A (107292543): ras-related protein Rap-1A [K04353]
- FGFR1 (107289991): LOW QUALITY PROTEIN: fibroblast growth factor receptor 1 [K04362; EC 2.7.10.1]
- GRB2 (107292723): growth factor receptor-bound protein 2 [K04364]
- MAP2K1 (107283932): dual specificity mitogen-activated protein kinase kinase 1 [K04368; EC 2.7.12.2]
- MAP2K2 (107295320): dual specificity mitogen-activated protein kinase kinase 2 [K04369; EC 2.7.12.2]
- 107282702: mitogen-activated protein kinase 1-like [K04371; EC 2.7.11.24]
- MAPK1 (107293420): mitogen-activated protein kinase 1 [K04371; EC 2.7.11.24]
- 107293871: mitogen-activated protein kinase 1 [K04371; EC 2.7.11.24]
- RAC1 (107285491): ras-related C3 botulinum toxin substrate 1 isoform X1 [K04392]
- CDC42 (107290017): cell division control protein 42 homolog isoform X1 [K04393]
- PAK2 (107294968): serine/threonine-protein kinase PAK 2 [K04410; EC 2.7.11.1]
- MAPK8 (107293954): mitogen-activated protein kinase 8 isoform X3 [K04440; EC 2.7.11.24]
- MAPK9 (107294632): mitogen-activated protein kinase 9 [K04440; EC 2.7.11.24]
- MAPK10 (107303183): mitogen-activated protein kinase 10 isoform X1 [K04440; EC 2.7.11.24]
- MAPK12 (107286325): mitogen-activated protein kinase 12 [K04441; EC 2.7.11.24]
- MAPK11 (107286326): mitogen-activated protein kinase 11 [K04441; EC 2.7.11.24]
- MAPK14 (107292823): mitogen-activated protein kinase 14 isoform X1 [K04441; EC 2.7.11.24]
- MAPK13 (107292825): mitogen-activated protein kinase 13 [K04441; EC 2.7.11.24]
- AKT2 (107285678): RAC-beta serine/threonine-protein kinase isoform X1 [K04456; EC 2.7.11.1]
- AKT3 (107292994): RAC-gamma serine/threonine-protein kinase [K04456; EC 2.7.11.1]
- AKT1 (107302433): RAC-alpha serine/threonine-protein kinase [K04456; EC 2.7.11.1]
- RHOA (107288686): transforming protein RhoA [K04513]
- 107288688: Ras homolog gene family, member A [K04513]
- 107296007: Ras homolog gene family, member A [K04513]
- APP (107292284): amyloid-beta precursor protein isoform X1 [K04520]
- IL1RAP (107299035): interleukin-1 receptor accessory protein [K04723]
- 107291895: voltage-gated sodium channel type VIII alpha [K04840]
- KCNA1 (107300007): potassium voltage-gated channel Shaker-related subfamily A member 1 [K04874]
- 107283471: potassium voltage-gated channel Shaker-related subfamily A member 2 [K04875]
- KCNA4 (107291061): potassium voltage-gated channel Shaker-related subfamily A member 4 [K04877]
- KCNQ3 (107299909): potassium voltage-gated channel KQT-like subfamily member 3 [K04928]
- TRPC6 (107293575): transient receptor potential cation channel subfamily C member 6 [K04969]
- KDR (107295912): kinase insert domain protein receptor [K05098; EC 2.7.10.1]
- NTRK3 (107288613): neurotrophic tyrosine kinase, receptor type 3 [K05101; EC 2.7.10.1]
- IL1RAPL1 (107284432): interleukin 1 receptor accessory protein-like [K05170]
- IL1RAPL2 (107296456): interleukin 1 receptor accessory protein-like [K05170]
- 107289020: CD80 antigen [K05412]
- 107282445: BAI1-associated protein 2 [K05627]
- BAIAP2 (107286708): brain-specific angiogenesis inhibitor 1-associated protein 2 [K05627]
- 107297672: BAI1-associated protein 2 [K05627]
- MAGI1 (107296507): membrane-associated guanylate kinase, WW and PDZ domain-containing protein 1 [K05631]
- 107283491: B-cadherin-like [K05689]
- 107283520: B-cadherin [K05689]
- ACTG1 (107286753): actin, cytoplasmic 2 [K05692]
- 107298106: actin, cytoplasmic 1 [K05692]
- PTPRF (107283447): receptor-type tyrosine-protein phosphatase F [K05695; EC 3.1.3.48]
- PTPN6 (107285777): tyrosine-protein phosphatase non-receptor type 6 [K05697; EC 3.1.3.48]
- ACTN1 (107285832): alpha-actinin-1 isoform X2 [K05699]
- ACTN4 (107295483): alpha-actinin-4 [K05699]
- VCL (107287903): vinculin [K05700]
- TJP1 (107293008): tight junction protein ZO-1 [K05701]
- AFDN (107289612): afadin isoform X2 [K05702]
- FYN (107287161): tyrosine-protein kinase Fyn [K05703; EC 2.7.10.2]
- SRC (107287254): proto-oncogene tyrosine-protein kinase Src [K05704; EC 2.7.10.2]
- 107298566: integrin alpha-L-like [K05718]
- ITGB1 (107284025): integrin beta-1 isoform X2 [K05719]
- BCAR1 (107287376): breast cancer anti-estrogen resistance protein 1 isoform X2 [K05726]
- CSK (107298221): C-terminal Src kinase [K05728; EC 2.7.10.4]
- VAV1 (107285124): proto-oncogene vav [K05730]
- VAV2 (107291022): guanine nucleotide exchange factor VAV2 isoform X1 [K05730]
- 107298472: guanine nucleotide exchange factor VAV [K05730]
- 107295917: p21-activated kinase 3 [K05733; EC 2.7.11.1]
- PAK4 (107291657): serine/threonine-protein kinase PAK 4 [K05734; EC 2.7.11.1]
- 107290814: p21-activated kinase 6 [K05735; EC 2.7.11.1]
- PAK5 (107285367): serine/threonine-protein kinase PAK 5 [K05736; EC 2.7.11.1]
- GIT1 (107298439): G protein-coupled receptor kinase interactor 1 [K05737]
- ARPC5 (107284983): actin-related protein 2/3 complex subunit 5 [K05754]
- ARPC5L (107296783): actin-related protein 2/3 complex subunit 5-like protein isoform X1 [K05754]
- ARPC4 (107298182): actin-related protein 2/3 complex subunit 4 isoform X1 [K05755]
- ARPC3 (107285466): actin-related protein 2/3 complex subunit 3 [K05756]
- 107299818: actin-related protein 2/3 complex subunit 1A [K05757]
- ARPC1B (107299820): actin-related protein 2/3 complex subunit 1B [K05757]
- ARPC2 (107291465): actin-related protein 2/3 complex subunit 2 isoform X1 [K05758]
- PXN (107288824): paxillin [K05760]
- RDX (107296356): radixin [K05762]
- MSN (107284618): moesin [K05763]
- LYN (107284322): tyrosine-protein kinase Lyn [K05854; EC 2.7.10.2]
- LCK (107285506): tyrosine-protein kinase Lck isoform X2 [K05856; EC 2.7.10.2]
- PLCG2 (107292601): 1-phosphatidylinositol 4,5-bisphosphate phosphodiesterase gamma-2 [K05859; EC 3.1.4.11]
- PRKCI (107290257): protein kinase C iota type [K06069; EC 2.7.11.13]
- NECTIN1 (107285382): LOW QUALITY PROTEIN: nectin-1 [K06081]
- LMO7 (107303143): LIM domain only protein 7 [K06084]
- SSX2IP (107285248): afadin- and alpha-actinin-binding protein [K06085]
- 114923455: afadin- and alpha-actinin-binding protein-like [K06085]
- 107285095: sorbin and SH3 domain containing protein 1 [K06086]
- F11R (107295512): junctional adhesion molecule A [K06089]
- PARD6A (107288893): partitioning defective 6 homolog alpha [K06093]
- PARD6B (107289380): partitioning defective 6 homolog beta [K06093]
- 107297474: partitioning defective 6 homolog gamma [K06093]
- MPDZ (107288228): multiple PDZ domain protein [K06095]
- TJP2 (107294422): tight junction protein ZO-2 [K06098]
- CASK (107286518): calcium/calmodulin-dependent serine protein kinase [K06103; EC 2.7.11.1]
- SPTAN1 (107298924): spectrin alpha chain, non-erythrocytic 1 [K06114]
- SPTBN1 (107285498): spectrin beta chain, non-erythrocytic 1 [K06115]
- SPTBN4 (107285653): spectrin beta chain, non-erythrocytic 4 [K06115]
- PDPK1 (107302608): 3-phosphoinositide-dependent protein kinase 1 [K06276; EC 2.7.11.1]
- ITGB2 (107284294): integrin beta 2 [K06464]
- CD28 (107290808): CD28 antigen [K06470]
- ITGA4 (107294224): integrin alpha-4 [K06483]
- ITGA5 (107288179): integrin alpha-5 [K06484]
- 107285695: intercellular adhesion molecule 3-like [K06486]
- NCAM1 (107291592): neural cell adhesion molecule [K06491]
- NCAM2 (107298910): neural cell adhesion molecule [K06491]
- ITGB3 (107303035): integrin beta-3 [K06493]
- CD96 (114923327): CD96 antigen [K06517]
- L1CAM (107284224): neural cell adhesion molecule L1 [K06550]
- 107287241: hepatic lectin-like [K06563]
- 107287243: hepatic lectin [K06563]
- CD226 (107289482): CD226 antigen [K06567]
- NECTIN3 (107296638): nectin-3 [K06592]
- NECTIN4 (107295515): nectin-4 [K06593]
- ABL1 (107291344): abelson tyrosine-protein kinase 1 [K06619; EC 2.7.10.2]
- NRP1 (107284024): neuropilin 1 [K06724]
- JAM2 (107292281): junctional adhesion molecule B [K06735]
- CDH2 (107290361): cadherin-2 [K06736]
- ROBO1 (107294850): roundabout, axon guidance receptor 1 [K06753]
- ROBO2 (107294840): roundabout, axon guidance receptor 2 [K06754]
- ROBO3 (107290587): roundabout, axon guidance receptor 3 [K06755]
- NRCAM (107289339): neuronal cell adhesion molecule [K06756]
- NFASC (107289109): neurofascin [K06757]
- CNTN1 (107293543): contactin 1 [K06759]
- CNTN2 (107289115): contactin 2 [K06760]
- MPZ (107292435): myelin protein zero [K06770]
- MAG (107287568): myelin-associated glycoprotein isoform X1 [K06771]
- PTPRD (107299141): receptor-type tyrosine-protein phosphatase delta [K06777; EC 3.1.3.48]
- 107293530: receptor-type tyrosine-protein phosphatase S-like [K06778; EC 3.1.3.48]
- CADM3 (107298474): cell adhesion molecule 3 [K06780]
- 107300972: cell adhesion molecule 3 [K06780]
- CADM1 (107284761): cell adhesion molecule 1 [K06781]
- CADM2 (107290044): cell adhesion molecule 2 [K06782]
- CADM4 (107295700): cell adhesion molecule 4 [K06783]
- ROBO4 (107290588): roundabout, axon guidance receptor 4 [K06784]
- JAM3 (107293173): junctional adhesion molecule C [K06785]
- IGSF5 (107292363): LOW QUALITY PROTEIN: immunoglobulin superfamily member 5 [K06786]
- 107291140: endothelial cell adhesion molecule [K06787]
- CXADR (107285866): coxsackievirus and adenovirus receptor [K06788]
- CLMP (107292333): adipocyte-specific adhesion molecule [K06789]
- NRP2 (107289445): neuropilin 2 [K06819]
- PLXNA3 (107286713): plexin A [K06820]
- PLXNA2 (107288377): plexin A [K06820]
- PLXNA1 (107291615): plexin A [K06820]
- 107299478: plexin A [K06820]
- 107300110: plexin A [K06820]
- 107300845: plexin A [K06820]
- SLIT1 (107285592): slit 1 [K06838]
- SLIT2 (107296070): slit 2 [K06839]
- 107283077: netrin 1 [K06843]
- NTN1 (107286776): netrin 1 [K06843]
- FOXO1 (107289857): forkhead box protein O1 [K07201]
- PTPN11 (107286989): tyrosine-protein phosphatase non-receptor type 11 [K07293; EC 3.1.3.48]
- 107297989: tyrosine-protein phosphatase non-receptor type 11 [K07293; EC 3.1.3.48]
- LCP2 (107285399): lymphocyte cytosolic protein 2 [K07361]
- TUBA1A (107286384): tubulin alpha-1A chain [K07374]
- TUBA1C (107286385): tubulin alpha-1C chain [K07374]
- 107287110: tubulin alpha-8 chain [K07374]
- TUBA4A (107288113): tubulin alpha-4A chain isoform X1 [K07374]
- 107288115: tubulin alpha-1D chain [K07374]
- 107289986: tubulin alpha-3 chain [K07374]
- 107294352: tubulin alpha-8 chain-like [K07374]
- 107294355: tubulin alpha-8 chain [K07374]
- 107296819: tubulin alpha-3 chain [K07374]
- 107299154: tubulin alpha-3 chain-like [K07374]
- TUBB3 (107283538): tubulin beta-3 chain isoform X1 [K07375]
- TUBB2A (107285885): tubulin beta-2A chain [K07375]
- 107286074: tubulin beta-2 chain [K07375]
- TUBB6 (107288168): tubulin beta-6 chain [K07375]
- 107291118: tubulin beta-7 chain-like [K07375]
- 107293580: tubulin beta-4B chain [K07375]
- 107294710: tubulin beta-6 chain [K07375]
- TUBB (107296328): tubulin beta chain [K07375]
- TUBB4B (107302530): tubulin beta-4B chain [K07375]
- 107292234: neuroligin [K07378]
- 107295543: neuroligin [K07378]
- NLGN2 (107299302): neuroligin [K07378]
- NLGN3 (107303279): neuroligin [K07378]
- CNTNAP1 (107302425): contactin associated protein 1 [K07379]
- UNC5A (107291529): netrin receptor unc-5 [K07521]
- UNC5C (107294781): netrin receptor unc-5 [K07521]
- UNC5B (107295000): netrin receptor unc-5 [K07521]
- UNC5D (107298320): netrin receptor unc-5 [K07521]
- LRRC4C (107287312): netrin-G1 ligand [K07523]
- SRGAP2 (107286170): SLIT-ROBO Rho GTPase activating protein [K07526]
- SRGAP3 (107292194): SLIT-ROBO Rho GTPase activating protein [K07526]
- 107295141: SLIT-ROBO Rho GTPase activating protein [K07526]
- RAP1B (107284411): ras-related protein Rap-1b [K07836]
- 107297297: ADP-ribosylation factor 6 [K07941]
- ARF6 (107298229): ADP-ribosylation factor 6 [K07941]
- 107293270: SH2 domain-containing protein 1B [K07989]
- EZR (107288249): ezrin [K08007]
- RAPGEF2 (107286040): LOW QUALITY PROTEIN: rap guanine nucleotide exchange factor 2 [K08018]
- 107285994: Rap guanine nucleotide exchange factor 6 [K08020]
- PTPRZ1 (107293699): receptor-type tyrosine-protein phosphatase zeta [K08114; EC 3.1.3.48]
- TRIO (107284885): triple functional domain protein [K08810; EC 2.7.11.1]
- ANK2 (107286690): ankyrin-2 [K09255]
- ANK3 (107290664): LOW QUALITY PROTEIN: ankyrin-3 [K09259]
- 107283087: myosin-10-like [K10352]
- MYH11 (107284008): myosin-11 isoform X1 [K10352]
- MYH10 (107292597): myosin-10 isoform X1 [K10352]
- 107295783: myosin-10-like isoform X1 [K10352]
- MYH9 (107302689): myosin-9 isoform X1 [K10352]
- DYNLL1 (107293459): dynein light chain 1, cytoplasmic [K10418]
- 107296075: dynein light chain 2, cytoplasmic [K10418]
- MAP2 (107286247): microtubule-associated protein 2 isoform X1 [K10430]
- 107293743: myosin light polypeptide 6 [K12751]
- 107293744: myosin light polypeptide 6 isoform X1 [K12751]
- MYL9 (107288381): myosin regulatory light polypeptide 9 [K12755]
- 107294002: myosin regulatory light chain 2, smooth muscle minor isoform isoform X1 [K12757]
- CD2AP (107284265): CD2-associated protein [K13738]
- DOK1 (107292492): docking protein 1 [K14752]
- RIMS1 (107287205): regulating synaptic membrane exocytosis protein 1 [K15291]
- ERC1 (107285908): ELKS/RAB6-interacting/CAST family member 1 [K16072]
- 107291645: leucine-rich repeat and fibronectin type-III domain-containing protein 5 [K16358]
- LRFN5 (107293686): leucine-rich repeat and fibronectin type-III domain-containing protein 5 [K16358]
- LRRC4B (107282431): netrin-G3 ligand [K16360]
- CRTAM (107292326): cytotoxic and regulatory T-cell molecule [K16361]
- GLDN (107286946): gliomedin [K16364]
- IQGAP1 (107289788): ras GTPase-activating-like protein IQGAP1 [K16848]
- ACTR2 (107287052): actin-related protein 2 [K17260]
- MBP (107285358): myelin basic protein [K17269]
- PRKCQ (107298816): protein kinase C theta type isoform X1 [K18052; EC 2.7.11.13]
- NPHS2 (107283362): podocin [K18268]
- ACTR3 (107289763): actin-related protein 3 [K18584]
- ACTR3B (107303329): actin-related protein 3B isoform X1 [K18584]
- PMP22 (107294900): peripheral myelin protein 22 [K19289]
- PRKCB (107285104): protein kinase C beta type [K19662; EC 2.7.11.13]
- 107282442: classical protein kinase C gamma type [K19663; EC 2.7.11.13]
- 107288141: classical protein kinase C gamma type [K19663; EC 2.7.11.13]
- NCK2 (107288838): NCK adaptor protein 2 [K19862]
- MTSS1 (107283767): metastasis suppressor protein 1 [K20128]
- MTSS2 (107284184): metastasis suppressor protein 1 [K20128]
- GRIP1 (107286502): glutamate receptor-interacting protein [K20251]
- 107292489: glutamate receptor-interacting protein [K20251]
- CASKIN2 (107292715): CASK-interacting protein [K21952]
- CASKIN1 (107293670): CASK-interacting protein [K21952]
- WASL (107293060): neural Wiskott-Aldrich syndrome protein [K23612]
- SPTBN2 (107288994): spectrin beta chain, non-erythrocytic 2 [K23932]
- EPB41L1 (107288390): band 4.1-like protein 1/2/3 [K23961]
- EPB41L3 (107290146): band 4.1-like protein 1/2/3 [K23961]
- EPB41L2 (107295839): band 4.1-like protein 1/2/3 [K23961]
- MPP3 (107282601): MAGUK p55 subfamily member 3 [K24049]
- NPHS1 (107288354): nephrin [K24496]
- 107302912: myelin P2 protein [K24977]
- SLITRK1 (107296791): SLIT and NTRK-like protein 1 [K25832]
- SLITRK2 (107291669): SLIT and NTRK-like protein 2 [K25833]
- SLITRK3 (107292516): SLIT and NTRK-like protein 3 [K25834]
- SLITRK5 (107289340): SLIT and NTRK-like protein 5 [K25836]
- SLITRK6 (107283863): SLIT and NTRK-like protein 6 [K25837]
- KIRREL2 (107288353): Kirrel/Neph family protein [K25874]
- KIRREL1 (107289948): Kirrel/Neph family protein [K25874]
- KIRREL3 (107292370): Kirrel/Neph family protein [K25874]
- PPFIA3 (107282407): liprin-alpha [K26226]
- PPFIA2 (107284032): liprin-alpha [K26226]
- PPFIA1 (107287486): liprin-alpha [K26226]
- PPFIA4 (107289273): liprin-alpha [K26226]
- PALS2 (107282762): MAGUK p55 subfamily member 6 [K28619]
